Pentose phosphate pathway - Methanobrevibacter arboriphilus
KEGG pathway maro00030
Organism: Methanobrevibacter arboriphilus (Prokaryotes > Archaea > Methanobacteriota > Methanobrevibacter)
Derived from the reference map by orthology, which does not show that the pathway is active here.
Only part of this genome's gene assignments is listed here.
Class: Metabolism > Carbohydrate metabolism

[Pentose phosphate pathway, archaea, fructose-6P => ribose-5P (module M00580, complete in this genome)]
1. D-Fructose 6-phosphate <=> D-arabino-Hex-3-ulose 6-phosphate. D-arabino-Hex-3-ulose 6-phosphate <=> D-Fructose 6-phosphate (R05339, EC 5.3.1.27). Catalysed by 6-phospho-3-hexuloisomerase: MarbSA_13480.
2. D-arabino-Hex-3-ulose 6-phosphate <=> D-Ribulose 5-phosphate. D-Ribulose 5-phosphate + Formaldehyde <=> D-arabino-Hex-3-ulose 6-phosphate (R05338, EC 4.1.2.43). Catalysed by 3-hexulose-6-phosphate synthase: MarbSA_18020; bifunctional enzyme Fae/Hps: MarbSA_11880.
3. D-Ribulose 5-phosphate <=> D-Ribose 5-phosphate. D-Ribose 5-phosphate <=> D-Ribulose 5-phosphate (R01056, EC 5.3.1.6). Catalysed by ribose 5-phosphate isomerase A: MarbSA_04980.

[Further reactions]
* D-Fructose 1,6-bisphosphate <=> D-Glyceraldehyde 3-phosphate. D-Fructose 1,6-bisphosphate <=> Glycerone phosphate + D-Glyceraldehyde 3-phosphate (R01068, EC 4.1.2.13). Catalysed by fructose 1,6-bisphosphate aldolase/phosphatase: MarbSA_09160; fructose-bisphosphate aldolase / 2-amino-3,7-dideoxy-D-threo-hept-6-ulosonate synthase: MarbSA_04640.
* D-Ribose 5-phosphate <=> 5-Phospho-alpha-D-ribose 1-diphosphate. ATP + D-Ribose 5-phosphate <=> AMP + 5-Phospho-alpha-D-ribose 1-diphosphate (R01049, EC 2.7.6.1). Catalysed by ribose-phosphate pyrophosphokinase: MarbSA_19790.
* D-Fructose 1,6-bisphosphate => D-Fructose 6-phosphate. D-Fructose 1,6-bisphosphate + H2O <=> D-Fructose 6-phosphate + Orthophosphate (R00762, EC 3.1.3.11). Catalysed by fructose 1,6-bisphosphate aldolase/phosphatase: MarbSA_09160.
* alpha-D-Ribose 1-phosphate <=> D-Ribose 5-phosphate (R01057, EC 5.4.2.2). Catalysed by phosphomannomutase / phosphoglucomutase: MarbSA_09610.
* 2-Deoxy-D-ribose 5-phosphate <=> D-Glyceraldehyde 3-phosphate. 2-Deoxy-D-ribose 5-phosphate <=> D-Glyceraldehyde 3-phosphate + Acetaldehyde (R01066, EC 4.1.2.4). Catalysed by deoxyribose-phosphate aldolase: deoC (MarbSA_18940).

[Modules complete in this genome]
* PRPP biosynthesis, ribose-5P => PRPP (M00005)
* Pentose phosphate pathway, archaea, fructose-6P => ribose-5P (M00580)
